Amino acids and related molecules in Flagellimonas eckloniae DOKDO 007
Subsystem of EMBL GEMs Flagellimonas eckloniae DOKDO 007, a genome-scale metabolic model of Flagellimonas eckloniae DOKDO 007. It holds 8 reactions and 6 genes.
The model file names no subsystems; reactions are grouped by the subsystem or pathway that their identifiers have in BiGG, VMH, KEGG or MetaCyc, so a group may be only a fragment of its pathway.

1. Imidazole glycerol 3 phosphate synthase, EC 2.4.2.-, 4.1.3.-, 4.3.2.
   L-Glutamine + 5-[(5-phospho-1-deoxyribulos-1-ylamino)methylideneamino]-1-(5-phosphoribosyl)imidazole-4-carboxamide => 5-Amino-1-(5-Phospho-D-ribosyl)imidazole-4-carboxamide + D-erythro-1-(Imidazol-4-yl)glycerol 3-phosphate + L-Glutamate + 2 H+  (cytosol)
   Genes: WP_055392708.1

2. Histidinol phosphate transaminase, EC 2.6.1.9
   L-Glutamate + 3-(Imidazol-4-yl)-2-oxopropyl phosphate => 2-Oxoglutarate + H+ + L-Histidinol phosphate  (cytosol)
   Genes: WP_055394463.1

3. Imidazolonepropionase, EC 3.5.2, 3.5.2.7
   H2O + 4-Imidazolone-5-propanoate => N-Formimidoyl-L-glutamate  (cytosol)
   Genes: WP_055394715.1

4. Methylmalonate semialdehyde dehydrogenase  acylating
   Coenzyme A + Nicotinamide adenine dinucleotide + S Methylmalonate semialdehyde => CO2 + Nicotinamide adenine dinucleotide - reduced + Propanoyl-CoA  (cytosol)

5. Phosphoribosyl AMP cyclohydrolase, EC 3.5.4.19
   H+ + H2O + 1-(5-Phosphoribosyl)-AMP => 1-(5-Phosphoribosyl)-5-[(5-phosphoribosylamino)methylideneamino]imidazole-4-carboxamide  (cytosol)
   Genes: WP_055392707.1

6. Tryptophanase  L cysteine, EC 4.4.1.1, 4.4.1.28, 4.4.1.8
   L-Cysteine + H2O => H+ + Hydrogen sulfide + Ammonium + Pyruvate  (cytosol)
   Genes: WP_055396153.1

7. L methionine S oxide reductase  trdrd, EC 1.8.4.13, 1.8.4.14
   Reduced thioredoxin + L Methionine S oxide => H2O + L-Methionine + Oxidized thioredoxin  (cytosol)
   Genes: WP_055392764.1

8. L methionine S oxide reductase  H2O2
   Hydrogen peroxide + L-Methionine => H2O + L Methionine S oxide  (cytosol)
   Genes: WP_055392764.1